Vancomycin resistance - Tessaracoccus defluvii
KEGG pathway tdf01502
Organism: Tessaracoccus defluvii (Prokaryotes > Bacteria > Actinomycetota > Tessaracoccus)
The steps and any description are KEGG's general ones. This genome's genes are matched to them by orthology.
Class: Human Diseases > Drug resistance: antimicrobial

Interactions and regulation (reference wiring, genes placed by orthology):
Key: -> activation, -| inhibition, => induced expression, =| repressed expression, --- binding, -+- dissociation, ..> indirect effect, -/- lost interaction, ... state change.
Vancomycin is linked to H9L22_00860 [vanSAc] (relation type not given)

Genes:
H9L22_00860: HAMP domain-containing histidine kinase [K18351; EC 2.7.13.3]
H9L22_03925: D-alanine--D-alanine ligase [K01921; EC 6.3.2.4]
H9L22_14520: D-alanine--D-alanine ligase [K01921; EC 6.3.2.4]
alr (H9L22_12955): alanine racemase [K01775; EC 5.1.1.1]
H9L22_06820: UDP-N-acetylmuramoyl-tripeptide--D-alanyl-D-alanine ligase [K01929; EC 6.3.2.10]
H9L22_06815: phospho-N-acetylmuramoyl-pentapeptide-transferase [K01000; EC 2.7.8.13]
murG (H9L22_06800): undecaprenyldiphospho-muramoylpentapeptide beta-N-acetylglucosaminyltransferase [K02563; EC 2.4.1.227]
